# Pyruvate metabolism - Neophocaena asiaeorientalis asiaeorientalis (Yangtze finless porpoise)
KEGG pathway nasi00620
Organism: Neophocaena asiaeorientalis asiaeorientalis (Yangtze finless porpoise) (Eukaryotes > Animals > Mammals > Artiodactyla)
Genes are placed on KEGG's reference pathway by orthology. The organism may not use every step.
Class: Metabolism > Carbohydrate metabolism

[Pyruvate oxidation, pyruvate => acetyl-CoA (module M00307, complete in this genome)]
1) Pyruvate + Thiamin diphosphate => 2-(alpha-Hydroxyethyl)thiamine diphosphate. Pyruvate + Thiamin diphosphate <=> 2-(alpha-Hydroxyethyl)thiamine diphosphate + CO2 (R00014, EC 1.2.4.1). Catalysed by pyruvate dehydrogenase E1 component subunit alpha: PDHA2 (112393810), PDHA1 (112394989); pyruvate dehydrogenase E1 component subunit beta: PDHB (112400505).
2) 2-(alpha-Hydroxyethyl)thiamine diphosphate + Enzyme N6-(lipoyl)lysine <=> [Dihydrolipoyllysine-residue acetyltransferase] S-acetyldihydrolipoyllysine + Thiamin diphosphate (R03270, EC 1.2.4.1). Catalysed by pyruvate dehydrogenase E1 component subunit alpha: PDHA2, PDHA1; pyruvate dehydrogenase E1 component subunit beta: PDHB.
3) [Dihydrolipoyllysine-residue acetyltransferase] S-acetyldihydrolipoyllysine <=> Acetyl-CoA + Enzyme N6-(dihydrolipoyl)lysine. Acetyl-CoA + Enzyme N6-(dihydrolipoyl)lysine <=> CoA + [Dihydrolipoyllysine-residue acetyltransferase] S-acetyldihydrolipoyllysine (R02569, EC 2.3.1.12). Catalysed by pyruvate dehydrogenase E2 component (dihydrolipoyllysine-residue acetyltransferase): DLAT (112405733).
Alternative to steps 1-3: Pyruvate => Acetyl-CoA. Pyruvate + CoA + NAD+ <=> Acetyl-CoA + CO2 + NADH + H+ (R00209, EC 1.2.1.104). Catalysed by pyruvate dehydrogenase E1 component subunit alpha: PDHA2, PDHA1; pyruvate dehydrogenase E1 component subunit beta: PDHB; dihydrolipoyl dehydrogenase: DLD (112397923); pyruvate dehydrogenase E2 component (dihydrolipoyllysine-residue acetyltransferase): DLAT.
4) Enzyme N6-(dihydrolipoyl)lysine <=> Enzyme N6-(lipoyl)lysine. Enzyme N6-(dihydrolipoyl)lysine + NAD+ <=> Enzyme N6-(lipoyl)lysine + NADH + H+ (R07618, EC 1.8.1.4). Catalysed by dihydrolipoyl dehydrogenase: DLD.

[Further reactions]
(S)-Malate <=> Pyruvate + CO2. (S)-Malate + NADP+ <=> Pyruvate + CO2 + NADPH + H+ (R00216, EC 1.1.1.40). Catalysed by malate dehydrogenase (oxaloacetate-decarboxylating)(NADP+): ME3 (112412122), ME1 (112407967).
Oxaloacetate <=> (S)-Malate. (S)-Malate + NAD+ <=> Oxaloacetate + NADH + H+ (R00342, EC 1.1.1.37). Catalysed by malate dehydrogenase: MDH1 (112404853); malate dehydrogenase: MDH2 (112399991).
Phosphoenolpyruvate => Pyruvate. ATP + Pyruvate <=> ADP + Phosphoenolpyruvate (R00200, EC 2.7.1.40). Catalysed by pyruvate kinase: PKM (112410900); pyruvate kinase isozymes R/L: PKLR (112401742).
Acetyl phosphate => Acetate. Acetyl phosphate + H2O <=> Acetate + Orthophosphate (R00317, EC 3.6.1.7). Catalysed by acylphosphatase: ACYP2 (112404810), ACYP1 (112394826).
Acetyl-CoA => Acetate. Acetyl-CoA + H2O <=> CoA + Acetate (R00227, EC 3.1.2.1). Catalysed by acetyl-CoA hydrolase: ACOT12 (112406737).
Acetate <=> Acetyl adenylate. ATP + Acetate <=> Diphosphate + Acetyl adenylate (R00316, EC 6.2.1.1). Catalysed by acetyl-CoA synthetase: ACSS2 (112398397), ACSS1 (112404639).
Acetyl adenylate <=> Acetyl-CoA. Acetyl adenylate + CoA <=> AMP + Acetyl-CoA (R00236, EC 6.2.1.1). Catalysed by acetyl-CoA synthetase: ACSS2, ACSS1.
Acetyl-CoA => Acetoacetyl-CoA. 2 Acetyl-CoA <=> CoA + Acetoacetyl-CoA (R00238, EC 2.3.1.9). Catalysed by acetyl-CoA C-acetyltransferase: ACAT1 (112414491), ACAT2 (112401622).
(S)-Malate <=> Pyruvate. (S)-Malate + NAD+ <=> Pyruvate + CO2 + NADH + H+ (R00214, EC 1.1.1.38). Catalysed by malate dehydrogenase (oxaloacetate-decarboxylating): ME2 (112407496).
Pyruvate => Oxaloacetate. ATP + Pyruvate + HCO3- <=> ADP + Orthophosphate + Oxaloacetate (R00344, EC 6.4.1.1). Catalysed by pyruvate carboxylase: PC (112402314).
Acetyl-CoA => Malonyl-CoA. ATP + Acetyl-CoA + HCO3- <=> ADP + Orthophosphate + Malonyl-CoA (R00742, EC 6.4.1.2). Catalysed by acetyl-CoA carboxylase / biotin carboxylase 2: ACACB (112397285); acetyl-CoA carboxylase / biotin carboxylase 1: ACACA (112408086).
(R)-Lactate => Pyruvate. (R)-Lactate + 2 Ferricytochrome c <=> Pyruvate + 2 Ferrocytochrome c + 2 H+ (R00197, EC 1.1.2.4). Catalysed by D-lactate dehydrogenase (cytochrome): LDHD (112393309).
Phosphoenolpyruvate => Pyruvate. Nucleoside triphosphate + Pyruvate <=> NDP + Phosphoenolpyruvate (R02320, EC 2.7.1.40). Catalysed by pyruvate kinase: PKM; pyruvate kinase isozymes R/L: PKLR.
Oxaloacetate <=> Phosphoenolpyruvate. GTP + Oxaloacetate <=> GDP + Phosphoenolpyruvate + CO2 (R00431, EC 4.1.1.32). Catalysed by phosphoenolpyruvate carboxykinase (GTP): PCK1 (112403085), PCK2 (112405031).
Oxaloacetate <=> Phosphoenolpyruvate. ITP + Oxaloacetate <=> IDP + Phosphoenolpyruvate + CO2 (R00726, EC 4.1.1.32). Catalysed by phosphoenolpyruvate carboxykinase (GTP): PCK1, PCK2.
(S)-Malate <=> Fumarate. (S)-Malate <=> Fumarate + H2O (R01082, EC 4.2.1.2). Catalysed by fumarate hydratase, class II: FH (112396687).
(S)-Lactate <=> Pyruvate. (S)-Lactate + NAD+ <=> Pyruvate + NADH + H+ (R00703, EC 1.1.1.27). Catalysed by L-lactate dehydrogenase: LDHAL6B (112410744), 112412913, 112401637, LDHB (112391777).
Ethanol <=> Acetaldehyde. Ethanol + NADP+ <=> Acetaldehyde + NADPH + H+ (R00746, EC 1.1.1.2). Catalysed by alcohol dehydrogenase (NADP+): AKR1A1 (112400437).
Acetaldehyde <=> Acetate. Acetaldehyde + NAD+ + H2O <=> Acetate + NADH + H+ (R00710, EC 1.2.1.3). Catalysed by aldehyde dehydrogenase (NAD+): ALDH2 (112397316), ALDH3A2 (112404531), ALDH1B1 (112392656); aldehyde dehydrogenase family 9 member A1: ALDH9A1 (112397715); aldehyde dehydrogenase family 7 member A1: ALDH7A1 (112407742).
Ethanol <=> Acetaldehyde. Ethanol + NAD+ <=> Acetaldehyde + NADH + H+ (R00754, EC 1.1.1.1). Catalysed by S-(hydroxymethyl)glutathione dehydrogenase / alcohol dehydrogenase: 112406290, 112393724; alcohol dehydrogenase 1/7: 112393737, ADH7 (112393753); alcohol dehydrogenase 4: 112393768.
(R)-S-Lactoylglutathione => (R)-Lactate. (R)-S-Lactoylglutathione + H2O <=> Glutathione + (R)-Lactate (R01736, EC 3.1.2.6). Catalysed by hydroxyacylglutathione hydrolase: HAGH (112409383).
(R)-Lactaldehyde <=> Methylglyoxal. (R)-Lactaldehyde + NAD+ <=> Methylglyoxal + NADH + H+ (R02527, EC 1.1.1.79). Catalysed by glyoxylate/hydroxypyruvate reductase: GRHPR (112411738).
(R)-S-Lactoylglutathione <=> Methylglyoxal. (R)-S-Lactoylglutathione <=> Glutathione + Methylglyoxal (R02530, EC 4.4.1.5). Catalysed by lactoylglutathione lyase: GLO1 (112413810).

[Compounds on the reference map, across all species]
Pyruvate; Acetyl-CoA; Acetate; Oxaloacetate; Succinate; Formate; Thiamin diphosphate; Phosphoenolpyruvate; Malonyl-CoA; Acetaldehyde; Fumarate; (S)-Malate; (S)-Lactate; Acetyl phosphate; (R)-Lactate; Acetoacetyl-CoA; (S)-Lactaldehyde; Ethanol; Methylglyoxal; (R)-Lactaldehyde; (R)-2-Hydroxybutane-1,2,4-tricarboxylate; (R)-2-Ethylmalate; alpha-Isopropylmalate; Acetylenedicarboxylate; (R)-S-Lactoylglutathione; 2-Hydroxyethylenedicarboxylate; 2-(alpha-Hydroxyethyl)thiamine diphosphate; Acetyl adenylate; 2-Propylmalate; Enzyme N6-(lipoyl)lysine; Enzyme N6-(dihydrolipoyl)lysine; [Dihydrolipoyllysine-residue acetyltransferase] S-acetyldihydrolipoyllysine

[Modules complete in this genome]
Pyruvate oxidation, pyruvate => acetyl-CoA (M00307)

[Related pathways]
Glycolysis / Gluconeogenesis; Citrate cycle (TCA cycle); Fatty acid biosynthesis; Alanine, aspartate and glutamate metabolism; Glycine, serine and threonine metabolism; Valine, leucine and isoleucine biosynthesis; Glyoxylate and dicarboxylate metabolism; Propanoate metabolism; Butanoate metabolism; Nicotinate and nicotinamide metabolism
